Multi-process regulation > Rop-GTPase regulatory system
Anthoceros agrestis, MapMan bin assignment (PLAZA 5.0)

Identifier: 27.4
Parent bin: Multi-process regulation
Child terms with annotated genes: Multi-process regulation > Rop-GTPase regulatory system > small GTPase (ROP) (1); Multi-process regulation > Rop-GTPase regulatory system > ROP-activating protein (RopGAP) (2); Multi-process regulation > Rop-GTPase regulatory system > RopGEF guanine nucleotide exchange factor activities (3); Multi-process regulation > Rop-GTPase regulatory system > guanine nucleotide dissociation inhibitor (RopGDI) (1)

Multi-process regulation > Rop-GTPase regulatory system > small GTPase (ROP) (1):
AagrBONN_evm.TU.Sc2ySwM_344.3437

Multi-process regulation > Rop-GTPase regulatory system > ROP-activating protein (RopGAP) (2):
AagrBONN_evm.TU.Sc2ySwM_117.2050, AagrBONN_evm.TU.Sc2ySwM_228.4856

Multi-process regulation > Rop-GTPase regulatory system > RopGEF guanine nucleotide exchange factor activities (3):
- AagrBONN_evm.TU.Sc2ySwM_228.2862
- AagrBONN_evm.TU.Sc2ySwM_362.2107
- AagrBONN_evm.TU.Sc2ySwM_228.1501

Multi-process regulation > Rop-GTPase regulatory system > guanine nucleotide dissociation inhibitor (RopGDI) (1):
AagrBONN_evm.TU.Sc2ySwM_228.1891
